LOC105165399 targets
Sesamum indicum, PlantRegMap

Product: squamosa promoter-binding protein 2
Method: promoter motif matches that lie in conserved elements or pass the FunTFBS conservation filter

Targets with a functional binding site (FunTFBS) (2):
LOC105155796, LOC105174388

Targets with a motif in a conserved element (11):
LOC105171603 LOC105160951 LOC105179851 LOC105165940 LOC105179797 LOC105171735 LOC105169987 LOC105174286 LOC105168007 LOC105178957 LOC105165895
